A KEGG organism pathway
Organism: Mycobacterium novum (Prokaryotes > Bacteria > Actinomycetota > Mycobacterium)
Projected from a reference pathway through KEGG orthologs, so not all of it need apply to this organism.
Only part of this genome's gene assignments is listed here.

Genes
MNVM_01520: membrane protein [K01551; EC 7.3.2.7, 7.3.-.-]
secA1 (MNVM_30960): protein translocase subunit SecA 1 [K03070; EC 7.4.2.8]
secA2 (MNVM_41370): protein translocase subunit SecA 2 [K03070; EC 7.4.2.8]
secE (MNVM_11700): preprotein translocase subunit SecE [K03073]
secF (MNVM_36770): preprotein translocase subunit SecF [K03074]
secG (MNVM_37760): preprotein translocase subunit SecG [K03075]
secY (MNVM_27740): preprotein translocase subunit SecY [K03076]
lepB (MNVM_34240): signal peptidase I [K03100; EC 3.4.21.89]
MNVM_38670: hypothetical protein [K03101; EC 3.4.23.36]
ffh (MNVM_34130): signal recognition particle protein [K03106; EC 3.6.5.4]
ftsY (MNVM_34020): fused signal recognition particle receptor [K03110]
tatA (MNVM_39350): sec-independent protein translocase protein TatA [K03116]
tatB (MNVM_06350): sec-independent protein translocase protein TatB [K03117]
tatC (MNVM_39360): sec-independent protein translocase protein TatC [K03118]
yajC (MNVM_36750): preprotein translocase subunit YajC [K03210]
yidC (MNVM_18260): YidC/Oxa1 family membrane protein insertase [K03217]

The pathway described above: Protein export - Mycobacterium novum
KEGG pathway mnm03060
Class: Genetic Information Processing > Folding, sorting and degradation
